A KEGG organism pathway
Organism: Streptomyces marincola (Prokaryotes > Bacteria > Actinomycetota > Streptomyces)
Derived from the reference map by orthology, which does not show that the pathway is active here.

[Reaction sequence 1]
1. L-Aspartate => 4-Phospho-L-aspartate. ATP + L-Aspartate <=> ADP + 4-Phospho-L-aspartate (R00480, EC 2.7.2.4). Catalysed by aspartate kinase: CAG99_14500, CAG99_20780.
2. 4-Phospho-L-aspartate => L-Aspartate 4-semialdehyde. L-Aspartate 4-semialdehyde + Orthophosphate + NADP+ <=> 4-Phospho-L-aspartate + NADPH + H+ (R02291, EC 1.2.1.11). Catalysed by aspartate-semialdehyde dehydrogenase: CAG99_24005.
3. L-Aspartate 4-semialdehyde <=> L-Homoserine. L-Homoserine + NAD+ <=> L-Aspartate 4-semialdehyde + NADH + H+ (R01773, EC 1.1.1.3). Catalysed by homoserine dehydrogenase: CAG99_05900. Alternatively: L-Homoserine + NADP+ <=> L-Aspartate 4-semialdehyde + NADPH + H+ (R01775, EC 1.1.1.3). Catalysed by homoserine dehydrogenase: CAG99_05900.
4. L-Homoserine => O-Phospho-L-homoserine. ATP + L-Homoserine <=> ADP + O-Phospho-L-homoserine (R01771, EC 2.7.1.39). Catalysed by homoserine kinase: CAG99_05890.
5. O-Phospho-L-homoserine => L-Threonine. O-Phospho-L-homoserine + H2O <=> L-Threonine + Orthophosphate (R01466, EC 4.2.3.1). Catalysed by threonine synthase: CAG99_05895, CAG99_15575, CAG99_24715.

[Reaction sequence 2]
1. L-Aspartate => 4-Phospho-L-aspartate. Reaction R00480 (CAG99_14500, CAG99_20780), as in step 1 of reaction sequence 1.
2. 4-Phospho-L-aspartate => L-Aspartate 4-semialdehyde. Reaction R02291 (CAG99_24005), as in step 2 of reaction sequence 1.
3. L-Aspartate 4-semialdehyde => L-2,4-Diaminobutanoate. L-Glutamate + L-Aspartate 4-semialdehyde <=> 2-Oxoglutarate + L-2,4-Diaminobutanoate (R06977, EC 2.6.1.76). Catalysed by diaminobutyrate-2-oxoglutarate transaminase: CAG99_23580.
4. L-2,4-Diaminobutanoate => N(gamma)-Acetyldiaminobutyrate. L-2,4-Diaminobutanoate + Acetyl-CoA <=> N(gamma)-Acetyldiaminobutyrate + CoA (R06978, EC 2.3.1.178). Catalysed by L-2,4-diaminobutyric acid acetyltransferase: CAG99_23585.
5. N(gamma)-Acetyldiaminobutyrate => Ectoine. N(gamma)-Acetyldiaminobutyrate <=> H2O + Ectoine (R06979, EC 4.2.1.108). Catalysed by L-ectoine synthase: ectC (CAG99_23575).

[Reaction sequence 3]
1. 3-Phospho-D-glycerate <=> 3-Phosphonooxypyruvate. 3-Phospho-D-glycerate + NAD+ <=> 3-Phosphonooxypyruvate + NADH + H+ (R01513, EC 1.1.1.95). Catalysed by D-3-phosphoglycerate dehydrogenase / 2-oxoglutarate reductase: CAG99_05130.
2. 3-Phosphonooxypyruvate <=> O-Phospho-L-serine. O-Phospho-L-serine + 2-Oxoglutarate <=> 3-Phosphonooxypyruvate + L-Glutamate (R04173, EC 2.6.1.52). Catalysed by phosphoserine aminotransferase: CAG99_15925.
3. O-Phospho-L-serine => L-Serine. O-Phospho-L-serine + H2O <=> L-Serine + Orthophosphate (R00582, EC 3.1.3.3). Catalysed by phosphoserine phosphatase: CAG99_23725.

[Reaction sequence 4]
1. Glycine + Lipoylprotein <=> [Protein]-S8-aminomethyldihydrolipoyllysine + CO2 (R03425, EC 1.4.4.2). Catalysed by glycine cleavage system P protein (glycine dehydrogenase): CAG99_26120.
2. [Protein]-S8-aminomethyldihydrolipoyllysine + Tetrahydrofolate <=> Dihydrolipoylprotein + 5,10-Methylenetetrahydrofolate + Ammonia (R04125, EC 2.1.2.10). Catalysed by glycine cleavage system T protein (aminomethyltransferase): CAG99_05310.
3. Dihydrolipoylprotein => Lipoylprotein. Dihydrolipoylprotein + NAD+ <=> Lipoylprotein + NADH + H+ (R03815, EC 1.8.1.4). Catalysed by dihydrolipoyl dehydrogenase: CAG99_11750, CAG99_22290.
4. From the substrate of step 2: Glycine + Tetrahydrofolate => Ammonia + 5,10-Methylenetetrahydrofolate. Glycine + Tetrahydrofolate + NAD+ <=> 5,10-Methylenetetrahydrofolate + Ammonia + CO2 + NADH + H+ (R01221, EC 1.4.1.27). Catalysed by glycine cleavage system P protein (glycine dehydrogenase): CAG99_26120; dihydrolipoyl dehydrogenase: CAG99_11750, CAG99_22290; glycine cleavage system T protein (aminomethyltransferase): CAG99_05310; glycine cleavage system H protein: CAG99_05315.

[Reaction sequence 5]
1. L-Serine + L-Homocysteine => L-Cystathionine. L-Serine + L-Homocysteine <=> L-Cystathionine + H2O (R01290, EC 4.2.1.22). Catalysed by cystathionine beta-synthase: CAG99_17085.
2. L-Cystathionine <=> L-Cysteine. L-Cystathionine + H2O <=> L-Cysteine + Ammonia + 2-Oxobutanoate (R01001, EC 4.4.1.1). Catalysed by cystathionine gamma-lyase: CAG99_13750.

[Reaction sequence 6 (genes listed for only part of it)]
1. Betaine => N,N-Dimethylglycine. Reaction R13016. No gene is listed for this step.
2. N,N-Dimethylglycine => Sarcosine. N,N-Dimethylglycine + Tetrahydrofolate + Oxygen <=> Sarcosine + 5,10-Methylenetetrahydrofolate + Hydrogen peroxide (R01564, EC 1.5.3.10). Catalysed by dimethylglycine oxidase: CAG99_15110.
3. Sarcosine => Glycine. Sarcosine + H2O + Oxygen <=> Glycine + Formaldehyde + Hydrogen peroxide (R00610, EC 1.5.3.1). Catalysed by sarcosine oxidase: CAG99_06140, CAG99_15105.
4. Glycine <=> L-Serine. 5,10-Methylenetetrahydrofolate + Glycine + H2O <=> Tetrahydrofolate + L-Serine (R00945, EC 2.1.2.1). Catalysed by glycine hydroxymethyltransferase: CAG99_01745.
5. L-Serine => Pyruvate. L-Serine <=> Pyruvate + Ammonia (R00220, EC 4.3.1.17, 4.3.1.19). Catalysed by L-serine dehydratase: CAG99_05320; threonine dehydratase: CAG99_05495, CAG99_08425, CAG99_21890.

[Further reactions]
Betaine aldehyde => Betaine. Betaine aldehyde + NAD+ + H2O <=> Betaine + NADH + 2 H+ (R02565, EC 1.2.1.8). Catalysed by betaine-aldehyde dehydrogenase: CAG99_02345, CAG99_04645, CAG99_20085.
Betaine aldehyde => Betaine. Betaine aldehyde + NADP+ + H2O <=> Betaine + NADPH + 2 H+ (R02566, EC 1.2.1.8). Catalysed by betaine-aldehyde dehydrogenase: CAG99_02345, CAG99_04645, CAG99_20085.
L-2,4-Diaminobutanoate => 1,3-Diaminopropane. L-2,4-Diaminobutanoate <=> 1,3-Diaminopropane + CO2 (R07650, EC 4.1.1.86). Catalysed by L-2,4-diaminobutyrate decarboxylase: CAG99_23035, CAG99_24065.
Ectoine => 5-Hydroxyectoine. Ectoine + 2-Oxoglutarate + Oxygen <=> 5-Hydroxyectoine + Succinate + CO2 (R08050, EC 1.14.11.55). Catalysed by ectoine hydroxylase: CAG99_23570.
L-Threonine <=> Glycine. L-Threonine <=> Glycine + Acetaldehyde (R00751, EC 4.1.2.48). Catalysed by threonine aldolase: CAG99_27280.
Aminoacetone => Methylglyoxal. Aminoacetone + H2O + Oxygen <=> Methylglyoxal + Ammonia + Hydrogen peroxide (R02529, EC 1.4.3.4). Catalysed by monoamine oxidase: CAG99_27160.
Glycine <=> L-Allothreonine. L-Allothreonine <=> Glycine + Acetaldehyde (R06171, EC 4.1.2.48). Catalysed by threonine aldolase: CAG99_27280.
L-Threonine => 2-Oxobutanoate. L-Threonine <=> 2-Oxobutanoate + Ammonia (R00996, EC 4.3.1.19). Catalysed by threonine dehydratase: CAG99_05495, CAG99_08425, CAG99_21890.
L-Serine => L-Cysteine. L-Serine + Hydrogen sulfide <=> L-Cysteine + H2O (R00891, EC 4.2.1.22). Catalysed by cystathionine beta-synthase: CAG99_17085.
L-Serine => Phosphatidylserine. CDP-diacylglycerol + L-Serine <=> CMP + Phosphatidylserine (R01800, EC 2.7.8.8). Catalysed by CDP-diacylglycerol---serine O-phosphatidyltransferase: CAG99_02745.
L-Serine => L-Tryptophan. L-Serine + Indoleglycerol phosphate <=> L-Tryptophan + D-Glyceraldehyde 3-phosphate + H2O (R02722, EC 4.2.1.20). Catalysed by tryptophan synthase alpha chain: CAG99_22955; tryptophan synthase beta chain: CAG99_22950.
D-Glycerate => 2-Phospho-D-glycerate. D-Glycerate + ATP <=> 2-Phospho-D-glycerate + ADP (R08572, EC 2.7.1.165). Catalysed by glycerate 2-kinase: CAG99_03135, CAG99_05275.
2-Phospho-D-glycerate <=> 3-Phospho-D-glycerate (R01518, EC 5.4.2.11). Catalysed by 2,3-bisphosphoglycerate-dependent phosphoglycerate mutase: CAG99_15375.

The pathway described above: Glycine, serine and threonine metabolism - Streptomyces marincola
KEGG pathway smao00260
Class: Metabolism > Amino acid metabolism

[Modules complete in this genome]
Serine biosynthesis, glycerate-3P => serine (M00020)
Ectoine biosynthesis, aspartate => ectoine (M00033)
Cysteine biosynthesis, homocysteine + serine => cysteine (M00338)
Threonine biosynthesis, aspartate => homoserine => threonine (M00018)
Glycine cleavage system (M00621)
